MapMan bin: Vesicle trafficking > post-Golgi trafficking > clathrin coated vesicle (CCV) machinery > AP-2 cargo adaptor complex > large subunit beta (AP1/2B)
Species: Glycine max
Database: MapMan bin assignment (PLAZA 5.0)
Identifier: 22.3.1.3.2
Parent bin: Vesicle trafficking > post-Golgi trafficking > clathrin coated vesicle (CCV) machinery > AP-2 cargo adaptor complex

Genes assigned to this bin (3):
- LOC100777522 (beta-adaptin-like protein C)
- LOC100784577 (beta-adaptin-like protein C)
- LOC100807007 (beta-adaptin-like protein C)
